Coenzyme metabolism > thiamine pyrophosphate biosynthesis > hydroxymethylpyrimidine diphosphate biosynthesis > hydroxymethylpyrimidine phosphate synthase (ThiC)
Pisum sativum, MapMan bin assignment (PLAZA 5.0)

Identifier: 7.2.1.1
Parent bin: Coenzyme metabolism > thiamine pyrophosphate biosynthesis > hydroxymethylpyrimidine diphosphate biosynthesis

Genes assigned to this bin (1):
- Psat5g162200
